Pathway: Amino sugar and nucleotide sugar metabolism - Fusobacterium periodonticum
KEGG pathway fpei00520
Organism: Fusobacterium periodonticum (Prokaryotes > Bacteria > Fusobacteriota > Fusobacterium)
Genes are placed on KEGG's reference pathway by orthology. The organism may not use every step.
Class: Metabolism > Glycan biosynthesis and metabolism

UDP-MurNAc biosynthesis, Fru-6P => UDP-MurNAc (module M00995, complete in this genome)
Step 1: D-Fructose 6-phosphate => D-Glucosamine 6-phosphate. L-Glutamine + D-Fructose 6-phosphate <=> L-Glutamate + D-Glucosamine 6-phosphate (R00768, EC 2.6.1.16). Catalysed by glutamine---fructose-6-phosphate transaminase (isomerizing): glmS (C4N17_12135).
Step 2: D-Glucosamine 6-phosphate <=> alpha-D-Glucosamine 1-phosphate. alpha-D-Glucosamine 1-phosphate <=> D-Glucosamine 6-phosphate (R02060, EC 5.4.2.10). Catalysed by phosphoglucosamine mutase: C4N17_01300.
Step 3: alpha-D-Glucosamine 1-phosphate => N-Acetyl-alpha-D-glucosamine 1-phosphate. Acetyl-CoA + alpha-D-Glucosamine 1-phosphate <=> CoA + N-Acetyl-alpha-D-glucosamine 1-phosphate (R05332, EC 2.3.1.157). Catalysed by bifunctional UDP-N-acetylglucosamine pyrophosphorylase / glucosamine-1-phosphate N-acetyltransferase: glmU (C4N17_11295).
Step 4: N-Acetyl-alpha-D-glucosamine 1-phosphate => UDP-N-acetyl-alpha-D-glucosamine. UTP + N-Acetyl-alpha-D-glucosamine 1-phosphate <=> Diphosphate + UDP-N-acetyl-alpha-D-glucosamine (R00416, EC 2.7.7.23). Catalysed by bifunctional UDP-N-acetylglucosamine pyrophosphorylase / glucosamine-1-phosphate N-acetyltransferase: glmU.
Step 5: UDP-N-acetyl-alpha-D-glucosamine => UDP-N-acetyl-3-(1-carboxyvinyl)-D-glucosamine. Phosphoenolpyruvate + UDP-N-acetyl-alpha-D-glucosamine <=> UDP-N-acetyl-3-(1-carboxyvinyl)-D-glucosamine + Orthophosphate (R00660, EC 2.5.1.7). Catalysed by UDP-N-acetylglucosamine 1-carboxyvinyltransferase: murA (C4N17_00280).
Step 6: UDP-N-acetyl-3-(1-carboxyvinyl)-D-glucosamine => UDP-N-acetylmuramate. UDP-N-acetylmuramate + NAD+ <=> UDP-N-acetyl-3-(1-carboxyvinyl)-D-glucosamine + NADH + H+ (R03191, EC 1.3.1.98). Catalysed by UDP-N-acetylmuramate dehydrogenase: C4N17_11825. Alternatively: UDP-N-acetylmuramate + NADP+ <=> UDP-N-acetyl-3-(1-carboxyvinyl)-D-glucosamine + NADPH + H+ (R03192, EC 1.3.1.98). Catalysed by UDP-N-acetylmuramate dehydrogenase: C4N17_11825.

UDP-Glc biosynthesis, Glc => UDP-Glc (module M00549, complete in this genome)
Step 1: alpha-D-Glucose => alpha-D-Glucose 6-phosphate. ATP + alpha-D-Glucose <=> ADP + alpha-D-Glucose 6-phosphate (R01786, EC 2.7.1.2). Catalysed by glucokinase: C4N17_02575.
Step 2: alpha-D-Glucose 6-phosphate <=> D-Glucose 1-phosphate. D-Glucose 1-phosphate <=> alpha-D-Glucose 6-phosphate (R00959, EC 5.4.2.2). Catalysed by phosphoglucomutase: C4N17_05105.
Step 3: D-Glucose 1-phosphate <=> UDP-glucose. UTP + D-Glucose 1-phosphate <=> Diphosphate + UDP-glucose (R00289, EC 2.7.7.9). Catalysed by UTP--glucose-1-phosphate uridylyltransferase: galU (C4N17_03710).

UDP-Gal biosynthesis, Gal => UDP-Gal (module M00554, complete in this genome)
Step 1: alpha-D-Galactose => alpha-D-Galactose 1-phosphate. ATP + alpha-D-Galactose <=> ADP + alpha-D-Galactose 1-phosphate (R01092, EC 2.7.1.6). Catalysed by galactokinase: C4N17_08810.
Step 2: alpha-D-Galactose 1-phosphate <=> UDP-alpha-D-galactose. UDP-glucose + alpha-D-Galactose 1-phosphate <=> D-Glucose 1-phosphate + UDP-alpha-D-galactose (R00955, EC 2.7.7.12). Catalysed by UDPglucose--hexose-1-phosphate uridylyltransferase: C4N17_08815.

UDP-GlcA/GalA biosynthesis, UDP-Glc => UDP-GlcA => UDP-GalA (module M00999, complete in this genome)
Step 1: UDP-glucose => UDP-glucuronate. UDP-glucose + H2O + 2 NAD+ <=> UDP-glucuronate + 2 NADH + 2 H+ (R00286, EC 1.1.1.22). Catalysed by UDPglucose 6-dehydrogenase: C4N17_06250.
Step 2: UDP-glucuronate <=> UDP-D-galacturonate (R01385, EC 5.1.3.6). Catalysed by UDP-glucuronate 4-epimerase: C4N17_06245.

Further reactions
  UDP-glucose <=> UDP-alpha-D-galactose (R00291, EC 5.1.3.2). Catalysed by UDP-glucose 4-epimerase: galE (C4N17_08820).
  D-Glucosamine 6-phosphate => D-Fructose 6-phosphate. D-Glucosamine 6-phosphate + H2O <=> D-Fructose 6-phosphate + Ammonia (R00765, EC 3.5.99.6). Catalysed by glucosamine-6-phosphate deaminase: C4N17_04450.
  N-Acetyl-D-glucosamine 6-phosphate => D-Glucosamine 6-phosphate. N-Acetyl-D-glucosamine 6-phosphate + H2O <=> D-Glucosamine 6-phosphate + Acetate (R02059, EC 3.5.1.25). Catalysed by N-acetylglucosamine-6-phosphate deacetylase: nagA (C4N17_03850).
  N-Acetyl-D-glucosamine => N-Acetyl-D-glucosamine 6-phosphate. Protein N(pi)-phospho-L-histidine + N-Acetyl-D-glucosamine <=> Protein histidine + N-Acetyl-D-glucosamine 6-phosphate (R05199, EC 2.7.1.193). Catalysed by sugar PTS system EIIA component: C4N17_00035; N-acetylglucosamine PTS system EIICBA or EIICB component: C4N17_11330.
  N-Acetylmuramate => N-Acetylmuramic acid 6-phosphate. N-Acetylmuramate + Protein N(pi)-phospho-L-histidine <=> N-Acetylmuramic acid 6-phosphate + Protein histidine (R08559, EC 2.7.1.192). Catalysed by sugar PTS system EIIA component: C4N17_00035.
  alpha-D-Glucose 6-phosphate <=> beta-D-Fructose 6-phosphate (R02740, EC 5.3.1.9). Catalysed by glucose-6-phosphate isomerase: C4N17_10825.
  alpha-D-Glucose 6-phosphate <=> D-Fructose 6-phosphate (R13199, EC 5.3.1.9). Catalysed by glucose-6-phosphate isomerase: C4N17_10825.
  D-Glucose 1-phosphate <=> ADP-glucose. ATP + D-Glucose 1-phosphate <=> Diphosphate + ADP-glucose (R00948, EC 2.7.7.27). Catalysed by glucose-1-phosphate adenylyltransferase: C4N17_02835, glgD (C4N17_02840).
  D-Glucose => alpha-D-Glucose 6-phosphate. Protein N(pi)-phospho-L-histidine + D-Glucose <=> Protein histidine + alpha-D-Glucose 6-phosphate (R02738, EC 2.7.1.199). Catalysed by sugar PTS system EIIA component: C4N17_00035.

Other genes on the map
  C4N17_00390: UDP-glucose 4-epimerase [K15894; EC 4.2.1.115]
  C4N17_00355: aminotransferase DegT [K13010; EC 2.6.1.102]

Modules complete in this genome
  UDP-Glc biosynthesis, Glc => UDP-Glc (M00549)
  UDP-Gal biosynthesis, Gal => UDP-Gal (M00554)
  UDP-GlcNAc biosynthesis, prokaryotes, Fru-6P => UDP-GlcNAc (M00909)
  UDP-MurNAc biosynthesis, Fru-6P => UDP-MurNAc (M00995)
  UDP-GlcA/GalA biosynthesis, UDP-Glc => UDP-GlcA => UDP-GalA (M00999)
